Type II secretion/Type IV pili in Loktanella salsilacus 1A07899

Genome GCF_024206795.1 (Alphaproteobacteria); 1 of 27 orthologous groups present.

- PilF, Type IV pilus assembly pilotin PilF, contains TPR repeats (COG3063): KBW81_RS16440 (WP_254247920.1, 452 aa)
Not found in this genome: EpsS (COG6003), FimT (COG4970), GspC (COG3031), GspD (COG1450), GspE (COG2804), GspF (COG1459), GspL (COG4972), GspM (COG3166), GspN (COG6001), GspO (COG1989), GspO (COG2165), GspS (COG6002), ComE (COG4796), PulJ (COG4795), PilO (COG3167), FimV (COG3170), PilA (COG4969), PilE (COG4968), PilJ (COG6004), PilT (COG2805), PilV (COG4967), PilW (COG4966), PilX (COG4726), PilY1 (COG3419), PilX2 (COG6006), PilY2 (COG6005)
